Vitamin B6 metabolism - Mesorhizobium ciceri biovar biserrulae
KEGG pathway mci00750
Organism: Mesorhizobium ciceri biovar biserrulae (Prokaryotes > Bacteria > Alphaproteobacteria > Mesorhizobium)
Derived from the reference map by orthology, which does not show that the pathway is active here.
Class: Metabolism > Metabolism of cofactors and vitamins

## Pyridoxal phosphate biosynthesis, erythrose-4P => pyridoxal-P (module M00124, partly present)
(1) D-Erythrose 4-phosphate <=> 4-Phospho-D-erythronate. Reaction R01825. No gene is listed for this step.
(2) 4-Phospho-D-erythronate <=> 2-Oxo-3-hydroxy-4-phosphobutanoate. Reaction R04210. No gene is listed for this step.
(3) 2-Oxo-3-hydroxy-4-phosphobutanoate <=> O-Phospho-4-hydroxy-L-threonine. O-Phospho-4-hydroxy-L-threonine + 2-Oxoglutarate <=> 2-Oxo-3-hydroxy-4-phosphobutanoate + L-Glutamate (R05085, EC 2.6.1.52). Catalysed by phosphoserine aminotransferase: Mesci_1303.
(4) O-Phospho-4-hydroxy-L-threonine => 2-Amino-3-oxo-4-phosphonooxybutyrate. O-Phospho-4-hydroxy-L-threonine + NAD+ <=> 2-Amino-3-oxo-4-phosphonooxybutyrate + NADH + H+ (R05681, EC 1.1.1.262). Catalysed by 4-hydroxythreonine-4-phosphate dehydrogenase: Mesci_4744.
(5) 2-Amino-3-oxo-4-phosphonooxybutyrate => 3-Amino-2-oxopropyl phosphate. 2-Amino-3-oxo-4-phosphonooxybutyrate <=> 3-Amino-2-oxopropyl phosphate + CO2 (R07406, EC 1.1.1.262). Catalysed by 4-hydroxythreonine-4-phosphate dehydrogenase: Mesci_4744.
(6) 3-Amino-2-oxopropyl phosphate => Pyridoxine phosphate. 3-Amino-2-oxopropyl phosphate + 1-Deoxy-D-xylulose 5-phosphate <=> Pyridoxine phosphate + Orthophosphate + 2 H2O (R05838, EC 2.6.99.2). Catalysed by pyridoxine 5-phosphate synthase: Mesci_3251.
(7) Pyridoxine phosphate => Pyridoxal phosphate. Pyridoxine phosphate + Oxygen <=> Hydrogen peroxide + Pyridoxal phosphate (R00278, EC 1.4.3.5). Catalysed by pyridoxamine 5'-phosphate oxidase: Mesci_5053.

## Further reactions
* O-Phospho-4-hydroxy-L-threonine => 4-Hydroxy-L-threonine. O-Phospho-4-hydroxy-L-threonine + H2O <=> 4-Hydroxy-L-threonine + Orthophosphate (R05086, EC 4.2.3.1). Catalysed by threonine synthase: Mesci_5007.
* Pyridoxine <=> Pyridoxal. Pyridoxine + NADP+ <=> Pyridoxal + NADPH + H+ (R01708, EC 1.1.1.65). Catalysed by pyridoxine 4-dehydrogenase: Mesci_4437.
* Pyridoxal => Pyridoxal phosphate. ATP + Pyridoxal <=> ADP + Pyridoxal phosphate (R00174, EC 2.7.1.35). Catalysed by pyridoxine kinase: Mesci_1131.
* Pyridoxal <=> 4-Pyridoxolactone. Pyridoxal + NAD+ <=> 4-Pyridoxolactone + NADH + H+ (R01707, EC 1.1.1.107). Catalysed by pyridoxal 4-dehydrogenase: Mesci_2032.
* 4-Pyridoxolactone => 4-Pyridoxate. 4-Pyridoxolactone + H2O <=> 4-Pyridoxate (R02992, EC 3.1.1.27). Catalysed by 4-pyridoxolactonase: Mesci_2030.
* 4-Pyridoxate => 2-Methyl-3-hydroxy-5-formylpyridine-4-carboxylate. 4-Pyridoxate + Acceptor <=> 2-Methyl-3-hydroxy-5-formylpyridine-4-carboxylate + Reduced acceptor (R02993, EC 1.1.99.42). Catalysed by 4-pyridoxate dehydrogenase: Mesci_2016.
* 2-Methyl-3-hydroxy-5-formylpyridine-4-carboxylate => 3-Hydroxy-2-methylpyridine-4,5-dicarboxylate. 3-Hydroxy-2-methylpyridine-4,5-dicarboxylate + NADH + H+ <=> 2-Methyl-3-hydroxy-5-formylpyridine-4-carboxylate + H2O + NAD+ (R04524, EC 1.2.1.100). Catalysed by 5-formyl-3-hydroxy-2-methylpyridine 4-carboxylic acid 5-dehydrogenase: Mesci_2021.
* Pyridoxine <=> Pyridoxal. Pyridoxine + Oxygen <=> Pyridoxal + Hydrogen peroxide (R01711, EC 1.1.3.12, 1.4.3.5). Catalysed by pyridoxamine 5'-phosphate oxidase: Mesci_5053; pyridoxine 4-oxidase: Mesci_2014.
* Pyridoxine => Pyridoxine phosphate. ATP + Pyridoxine <=> ADP + Pyridoxine phosphate (R01909, EC 2.7.1.35). Catalysed by pyridoxine kinase: Mesci_1131.
* Pyridoxamine phosphate => Pyridoxal phosphate. Pyridoxamine phosphate + H2O + Oxygen <=> Pyridoxal phosphate + Ammonia + Hydrogen peroxide (R00277, EC 1.4.3.5). Catalysed by pyridoxamine 5'-phosphate oxidase: Mesci_5053.
* Pyridoxamine <=> Pyridoxal. Pyridoxamine + H2O + Oxygen <=> Pyridoxal + Ammonia + Hydrogen peroxide (R01710, EC 1.4.3.5). Catalysed by pyridoxamine 5'-phosphate oxidase: Mesci_5053.
* Pyridoxamine <=> Pyridoxal. Pyridoxamine + Pyruvate <=> Pyridoxal + L-Alanine (R01712, EC 2.6.1.30). Catalysed by pyridoxamine---pyruvate transaminase: Mesci_2031.
* Pyridoxamine => Pyridoxamine phosphate. ATP + Pyridoxamine <=> ADP + Pyridoxamine phosphate (R02493, EC 2.7.1.35). Catalysed by pyridoxine kinase: Mesci_1131.
